Lipoprotein biosynthesis (signal peptide cleavage) in Roseovarius halotolerans

Class: Protein modification. Proteins placed by automatic annotation (unreviewed entries).

Other members. Genes: lspA_1 (ROH8110_01977, A0A1X6Z1R3), lspA_2 (ROH8110_02494, A0A1X6ZBJ6), lspA_3 (ROH8110_02510, A0A1X6ZBY6)
